# Cellular respiration > oxidative phosphorylation > NADH dehydrogenase complex > non-core modules > beta subcomplex > component NDUFB11

Organism: Lupinus albus
Source: MapMan bin assignment (PLAZA 5.0)

Genes assigned to this bin (2):
- Lalb_Chr02g0159821
- Lalb_Chr21g0319241

Identifier: 2.4.1.4.2.9
Parent bin: Cellular respiration > oxidative phosphorylation > NADH dehydrogenase complex > non-core modules > beta subcomplex
